Organism: Comamonas kerstersii. Proteins placed by automatic annotation (unreviewed entries).

Sub-pathway: L-homocysteine from S-adenosyl-L-homocysteine
Step 1 of 1: adenosylhomocysteinase (EC 3.13.2.1). Genes: ahcY (AS359_03390, A0A0W7YZX9)
  S-adenosyl-L-homocysteine + H2O = L-homocysteine + adenosine [RHEA:21708]

Pathway: L-homocysteine biosynthesis (amino-acid biosynthesis) in Comamonas kerstersii.
